tRNA modification in Candidatus Sungbacteria bacterium

Genome GCA_016432465.1 (Other_Bacteria); 9 of 67 orthologous groups present.

- MiaA, tRNA A37 N6-isopentenylltransferase MiaA (COG0324; EC 2.5.1.75): HYW89_03605 (QQG45061.1, 308 aa)
- TsaC, tRNA A37 threonylcarbamoyladenosine synthetase subunit TsaC/SUA5/YrdC (COG0009; EC 2.7.7.87): HYW89_03055 (QQG44962.1, 207 aa)
- TsaD, tRNA A37 threonylcarbamoyltransferase TsaD (COG0533; EC 2.3.1.234): HYW89_02280 (QQG45722.1, 401 aa)
- TsaE, tRNA A37 threonylcarbamoyladenosine biosynthesis protein TsaE (COG0802): HYW89_02690 (QQG44897.1, 144 aa)
- TrmD, tRNA G37 N-methylase TrmD (COG0336; EC 2.1.1.228): HYW89_03695 (QQG45077.1, 222 aa)
- MnmA, tRNA U34 2-thiouridine synthase MnmA/TrmU, contains the PP-loop ATPase domain (COG0482; EC 2.8.1.13): HYW89_03770 (QQG45089.1, 375 aa)
- PcnB, tRNA nucleotidyltransferase/poly(A) polymerase (COG0617; EC 2.7.7.72): HYW89_02455 (QQG45756.1, 513 aa)
- QueFC, NADPH-dependent 7-cyano-7-deazaguanine reductase QueF, C-terminal domain (COG0780; EC 1.7.1.13): HYW89_01815 (QQG45636.1, 124 aa)
- CmoM, tRNA-U34 5-carboxymethoxyuridine methylase CmoM (COG2227; EC:2.1.1.-): HYW89_04500 (QQG45226.1, 208 aa), HYW89_04520 (QQG45230.1, 567 aa)
Not found in this genome: DusA (COG0042), MiaB (COG0621), MiaE (COG4445), TsaB (COG1214), TcdA (COG1179), Bud32 (COG3642), Pcc1 (COG2892), Trm11 (COG1041), TrmB (COG0220), MnmC (COG4121), MnmE (COG0486), MnmG (COG0445), QueA (COG0809), QueC (COG0603), QueD (COG0720), QueE (COG0602), QueG (COG1600), CCA1 (COG1746), Cgi121 (COG1617), Gcd14 (COG2519), Pus10 (COG1258), SEN2 (COG1676), SelU (COG2603), SpoU (COG0566), TadA (COG0590), Tan1 (COG1818), RluF (COG1187), Tgt (COG0343), Thg1 (COG4021), TiaS (COG1571), TilS (COG0037), TmcA (COG1444), TmcAL (COG1323), Trl1 (COG5324), Trm4 (COG0144), Trm5 (COG2520), Trm7 (COG0293), TrmA (COG2265), TrmFO (COG1206), TrmJ (COG0565), Dcm (COG0270), CmoB (COG0500), TapT (COG1187), TrmK (COG2384), TrmL (COG0219), TrmN6 (COG4123), TrmO (COG1720), TrmR (COG4122), TrmY (COG1901), Trm1 (COG1867), Trm10 (COG2419), Trm14 (COG0116), TruA (COG0101), TruB (COG0130), TruD (COG0585), Tyw1 (COG0731), Tyw3 (COG1590),  (COG2117)
